DTDP-L-rhamnose biosynthesis in Bradyrhizobium canariense

Class: Carbohydrate biosynthesis. Proteins placed by automatic annotation (unreviewed entries).

Member: dTDP-4-dehydrorhamnose 3,5-epimerase (EC 5.1.3.13). Genes: SAMN05444158_3970 (A0A1H1WQC9)
  dTDP-4-dehydro-6-deoxy-alpha-D-glucose = dTDP-4-dehydro-beta-L-rhamnose [RHEA:16969]
